Longevity regulating pathway - multiple species - Cervus canadensis (wapiti)
KEGG pathway ccad04213
Organism: Cervus canadensis (wapiti) (Eukaryotes > Animals > Mammals > Artiodactyla)
Projected from a reference pathway through KEGG orthologs, so not all of it need apply to this organism.
Class: Organismal Systems > Aging

Interactions and regulation (reference wiring, genes placed by orthology)
  Key: -> activation, -| inhibition, => induced expression, =| repressed expression, --- binding, -+- dissociation, ..> indirect effect, -/- lost interaction, ... state change.
  INS -> INSR
  INSR -> IRS1 group (IRS1, IRS2, IRS4, 122432714 [IRS3])
  IRS1 group -> PIK3CA group (PIK3CA, PIK3CD, PIK3R3, PIK3R2, PIK3R1, 122445271 [PIK3CA_B_D])
  PIK3CA group -> Phosphatidylinositol-3,4,5-trisphosphate
  Phosphatidylinositol-3,4,5-trisphosphate -> AKT2/AKT3/AKT1
  AKT2/AKT3/AKT1 -> ADCY1 group (ADCY1, ADCY2, ADCY3, ADCY4, ADCY5, ADCY6, ADCY7, ADCY8, ADCY9)
  AKT2/AKT3/AKT1 -| FOXO1/FOXO3 (phosphorylation)
  AKT2/AKT3/AKT1 -> MTOR/RPTOR/AKT1S1 (phosphorylation)
  AKT2/AKT3/AKT1 -> PRKAA2 group (PRKAA2, PRKAA1, PRKAB1, PRKAB2, PRKAG3, PRKAG1, PRKAG2) (indirect effect)
  ADCY1 group -> 3',5'-Cyclic AMP
  3',5'-Cyclic AMP -> PRKACB/PRKACA
  PRKACB/PRKACA -| FOXO1/FOXO3 (phosphorylation)
  FOXO1/FOXO3 => SOD2; CAT; ATG5
  PRKAA2 group -| MTOR/RPTOR/AKT1S1
  MTOR/RPTOR/AKT1S1 -> RPS6KB2/RPS6KB1 (phosphorylation)
  IGF1 -> IGF1R
  IGF1R -> HRAS group (HRAS, KRAS, NRAS, 122446047 [KRAS])
  HRAS group -> PIK3CA group
  INS/IGF1 -> IGF1R
  IGF1R -> IRS1; PIK3CA group
  IRS1 -> PIK3CA group
  AKT2/AKT3/AKT1 -| FOXO3 (phosphorylation)
  AKT2/AKT3/AKT1 -> MTOR/RPTOR (phosphorylation)
  FOXO3 => SOD2/SOD1; HSPA6 group (HSPA6, HSPA2, HSPA8, CRYAB, 122423465 [HSPA1_6_8], 122428193 [HSPA1_6_8], 122430139 [HSPA1_6_8], 122430140 [HSPA1_6_8], 122430141 [HSPA1_6_8], 122450010 [HSPA1_6_8])
  MTOR/RPTOR -> RPS6KB2/RPS6KB1 (phosphorylation)
  MTOR/RPTOR -| EIF4EBP2
  EIF4EBP2 => SOD2/SOD1; HSPA6 group
  SIRT1 -> FOXO1/FOXO3
  PRKAA2 group -| MTOR/RPTOR
  HDAC2/HDAC1/122450301 [HDAC1_2] -| SIRT1 (indirect effect)
  INSR -> IRS1; PIK3CA/PIK3CD/122445271 [PIK3CA_B_D]
  IRS1 -> PIK3CA/PIK3CD/122445271 [PIK3CA_B_D]
  PIK3CA/PIK3CD/122445271 [PIK3CA_B_D] -> Phosphatidylinositol-3,4,5-trisphosphate
  RPS6KB2/RPS6KB1 -| FOXA2
  FOXA2 => SOD2; CAT
  FOXO3 => SOD2; CAT
  SIRT1 -> FOXO3

Genes
  PIK3CA (122444906): phosphatidylinositol 4,5-bisphosphate 3-kinase catalytic subunit alpha isoform [K00922; EC 2.7.1.153]
  122445271: phosphatidylinositol 4 [K00922; EC 2.7.1.153]
  PIK3CD (122451688): phosphatidylinositol 4,5-bisphosphate 3-kinase catalytic subunit delta isoform isoform X1 [K00922; EC 2.7.1.153]
  PIK3R3 (122437038): phosphatidylinositol 3-kinase regulatory subunit gamma isoform X1 [K02649]
  PIK3R2 (122440740): LOW QUALITY PROTEIN: phosphatidylinositol 3-kinase regulatory subunit beta [K02649]
  PIK3R1 (122454626): phosphatidylinositol 3-kinase regulatory subunit alpha isoform X1 [K02649]
  HRAS (122430591): GTPase HRas isoform X1 [K02833]
  122423465: heat shock cognate 71 kDa protein-like [K03283]
  122428193: heat shock cognate 71 kDa protein [K03283]
  122430139: heat shock 70 kDa protein 1-like isoform X1 [K03283]
  122430140: heat shock 70 kDa protein 1B-like [K03283]
  122430141: heat shock 70 kDa protein 1B [K03283]
  HSPA6 (122430152): heat shock 70 kDa protein 6 [K03283]
  HSPA2 (122443747): heat shock-related 70 kDa protein 2 [K03283]
  HSPA8 (122450003): LOW QUALITY PROTEIN: heat shock cognate 71 kDa protein [K03283]
  122450010: heat shock cognate 71 kDa protein-like [K03283]
  CLPB (122449443): ATP-dependent Clp protease ATP-binding subunit ClpB [K03695]
  CAT (122449611): catalase [K03781; EC 1.11.1.6]
  PRKACB (122436774): cAMP-dependent protein kinase catalytic subunit beta isoform X1 [K04345; EC 2.7.11.11]
  PRKACA (122440547): cAMP-dependent protein kinase catalytic subunit alpha [K04345; EC 2.7.11.11]
  AKT2 (122420500): RAC-beta serine/threonine-protein kinase [K04456; EC 2.7.11.1]
  AKT3 (122452448): RAC-gamma serine/threonine-protein kinase isoform X1 [K04456; EC 2.7.11.1]
  AKT1 (122455107): RAC-alpha serine/threonine-protein kinase [K04456; EC 2.7.11.1]
  INS (122430981): insulin [K04526]
  INSR (122440366): insulin receptor isoform X1 [K04527; EC 2.7.10.1]
  SOD2 (122433966): superoxide dismutase [Mn], mitochondrial [K04564; EC 1.15.1.1]
  SOD1 (122428615): superoxide dismutase [Cu-Zn] [K04565; EC 1.15.1.1]
  RPS6KB2 (122430962): ribosomal protein S6 kinase beta-2 isoform X1 [K04688; EC 2.7.11.1]
  RPS6KB1 (122450141): ribosomal protein S6 kinase beta-1 isoform X1 [K04688; EC 2.7.11.1]
  IGF1R (122454848): insulin-like growth factor 1 receptor isoform X1 [K05087; EC 2.7.10.1]
  IGF1 (122423293): insulin-like growth factor I isoform X1 [K05459]
  HDAC2 (122422660): histone deacetylase 2 [K06067; EC 3.5.1.98]
  HDAC1 (122426238): histone deacetylase 1 isoform X1 [K06067; EC 3.5.1.98]
  122450301: LOW QUALITY PROTEIN: histone deacetylase 1-like [K06067; EC 3.5.1.98]
  IRS2 (122447361): insulin receptor substrate 2 [K07187]
  PRKAA2 (122436917): 5'-AMP-activated protein kinase catalytic subunit alpha-2 isoform X1 [K07198; EC 2.7.11.31]
  PRKAA1 (122454166): 5'-AMP-activated protein kinase catalytic subunit alpha-1 isoform X1 [K07198; EC 2.7.11.31]
  PRKAB1 (122423371): 5'-AMP-activated protein kinase subunit beta-1 [K07199]
  PRKAB2 (122435126): 5'-AMP-activated protein kinase subunit beta-2 isoform X1 [K07199]
  PRKAG3 (122426666): 5'-AMP-activated protein kinase subunit gamma-3 isoform X1 [K07200]
  PRKAG1 (122427653): 5'-AMP-activated protein kinase subunit gamma-1 [K07200]
  PRKAG2 (122438890): 5'-AMP-activated protein kinase subunit gamma-2 isoform X1 [K07200]
  FOXO1 (122447047): forkhead box protein O1 isoform X1 [K07201]
  MTOR (122452383): serine/threonine-protein kinase mTOR [K07203; EC 2.7.11.1]
  RPTOR (122438212): regulatory-associated protein of mTOR isoform X1 [K07204]
  KRAS (122423876): GTPase KRas isoform X1 [K07827]
  122446047: GTPase KRas [K07827]
  NRAS (122435924): GTPase NRas [K07828]
  FOXA2 (122448278): forkhead box protein A2, hepatocyte nuclear factor 3-beta [K08035]
  ADCY1 (122438514): adenylate cyclase type 1 [K08041; EC 4.6.1.1]
  ADCY2 (122454210): adenylate cyclase type 2 isoform X1 [K08042; EC 4.6.1.1]
  ADCY3 (122441999): adenylate cyclase type 3 [K08043; EC 4.6.1.1]
  ADCY4 (122443147): adenylate cyclase type 4 [K08044; EC 4.6.1.1]
  ADCY5 (122444643): adenylate cyclase type 5 [K08045; EC 4.6.1.1]
  ADCY6 (122427399): adenylate cyclase type 6 isoform X1 [K08046; EC 4.6.1.1]
  ADCY7 (122421548): adenylate cyclase type 7 [K08047; EC 4.6.1.1]
  ADCY8 (122451315): adenylate cyclase type 8 isoform X1 [K08048; EC 4.6.1.1]
  ADCY9 (122432769): adenylate cyclase type 9 isoform X1 [K08049; EC 4.6.1.1]
  ATG5 (122422633): autophagy protein 5 isoform X1 [K08339]
  FOXO3 (122422901): forkhead box protein O3 isoform X1 [K09408]
  CRYAB (122449637): alpha-crystallin B chain [K09542]
  SIRT1 (122446493): NAD-dependent protein deacetylase sirtuin-1 isoform X1 [K11411; EC 2.3.1.286]
  IRS1 (122426865): insulin receptor substrate 1 [K16172]
  AKT1S1 (122420257): proline-rich AKT1 substrate 1 isoform X1 [K16184]
  122432714: insulin receptor substrate 1-like isoform X1 [K17445]
  IRS4 (122435154): insulin receptor substrate 4 [K17446]
  EIF4EBP2 (122446454): eukaryotic translation initiation factor 4E binding protein 2 [K18644]
